UDP-alpha-D-glucuronate biosynthesis in Pseudidiomarina atlantica

Class: Nucleotide-sugar biosynthesis. Proteins placed by automatic annotation (unreviewed entries).

Sub-pathway: UDP-alpha-D-glucuronate from UDP-alpha-D-glucose
Step 1 of 1: UDP-glucose 6-dehydrogenase (EC 1.1.1.22). Genes: IDAT_05800 (A0A094J9C4)
  UDP-alpha-D-glucose + 2 NAD(+) + H2O = UDP-alpha-D-glucuronate + 2 NADH + 3 H(+) [RHEA:23596]
